Fatty acid biosynthesis - Candidatus Nitrosotenuis chungbukensis
KEGG pathway nck00061
Organism: Candidatus Nitrosotenuis chungbukensis (Prokaryotes > Archaea > Nitrososphaerota > Nitrosotenuis)
Derived from the reference map by orthology, which does not show that the pathway is active here.
Class: Metabolism > Lipid metabolism

Reactions:
- Acetoacetyl-[acp] <=> (3R)-3-Hydroxybutanoyl-[acyl-carrier protein]. (3R)-3-Hydroxybutanoyl-[acyl-carrier protein] + NADP+ <=> Acetoacetyl-[acp] + NADPH + H+ (R04533, EC 1.1.1.100). Catalysed by 3-oxoacyl-[acyl-carrier protein] reductase: QVH35_03125.
- 3-Oxohexanoyl-[acp] <=> (3R)-3-Hydroxyhexanoyl-[acyl-carrier protein]. (3R)-3-Hydroxyhexanoyl-[acyl-carrier protein] + NADP+ <=> 3-Oxohexanoyl-[acp] + NADPH + H+ (R04953, EC 1.1.1.100). Catalysed by 3-oxoacyl-[acyl-carrier protein] reductase: QVH35_03125.
- 3-Oxooctanoyl-[acp] <=> (3R)-3-Hydroxyoctanoyl-[acyl-carrier protein]. (3R)-3-Hydroxyoctanoyl-[acyl-carrier protein] + NADP+ <=> 3-Oxooctanoyl-[acp] + NADPH + H+ (R04536, EC 1.1.1.100). Catalysed by 3-oxoacyl-[acyl-carrier protein] reductase: QVH35_03125.
- 3-Oxodecanoyl-[acp] <=> (3R)-3-Hydroxydecanoyl-[acyl-carrier protein]. (3R)-3-Hydroxydecanoyl-[acyl-carrier protein] + NADP+ <=> 3-Oxodecanoyl-[acp] + NADPH (R04534, EC 1.1.1.100). Catalysed by 3-oxoacyl-[acyl-carrier protein] reductase: QVH35_03125.
- 3-Oxododecanoyl-[acp] <=> (3R)-3-Hydroxydodecanoyl-[acyl-carrier protein]. (3R)-3-Hydroxydodecanoyl-[acyl-carrier protein] + NADP+ <=> 3-Oxododecanoyl-[acp] + NADPH + H+ (R04964, EC 1.1.1.100). Catalysed by 3-oxoacyl-[acyl-carrier protein] reductase: QVH35_03125.
- 3-Oxotetradecanoyl-[acp] <=> (3R)-3-Hydroxytetradecanoyl-[acyl-carrier protein]. (3R)-3-Hydroxytetradecanoyl-[acyl-carrier protein] + NADP+ <=> 3-Oxotetradecanoyl-[acp] + NADPH + H+ (R04566, EC 1.1.1.100). Catalysed by 3-oxoacyl-[acyl-carrier protein] reductase: QVH35_03125.
- 3-Oxohexadecanoyl-[acp] <=> (3R)-3-Hydroxypalmitoyl-[acyl-carrier protein]. (3R)-3-Hydroxypalmitoyl-[acyl-carrier protein] + NADP+ <=> 3-Oxohexadecanoyl-[acp] + NADPH + H+ (R04543, EC 1.1.1.100). Catalysed by 3-oxoacyl-[acyl-carrier protein] reductase: QVH35_03125.
- 3-Oxoacyl-[acyl-carrier protein] <=> (3R)-3-Hydroxyacyl-[acyl-carrier protein]. (3R)-3-Hydroxyacyl-[acyl-carrier protein] + NADP+ <=> 3-Oxoacyl-[acyl-carrier protein] + NADPH + H+ (R02767, EC 1.1.1.100). Catalysed by 3-oxoacyl-[acyl-carrier protein] reductase: QVH35_03125.
- 3-Oxostearoyl-[acp] <=> (3R)-3-Hydroxyoctadecanoyl-[acyl-carrier protein]. 3-Oxostearoyl-[acp] + NADPH + H+ <=> (3R)-3-Hydroxyoctadecanoyl-[acyl-carrier protein] + NADP+ (R07763, EC 1.1.1.100). Catalysed by 3-oxoacyl-[acyl-carrier protein] reductase: QVH35_03125.

Compounds on the reference map, across all species:
Acetyl-CoA; Malonyl-CoA; Palmitoyl-CoA; Acyl-[acyl-carrier protein]; Acyl-carrier protein; Hexadecanoic acid; Malonate; Long-chain fatty acid; 3-Oxoacyl-[acyl-carrier protein]; trans-2,3-Dehydroacyl-[acyl-carrier protein]; (9Z)-Octadecenoic acid; Oleoyl-[acyl-carrier protein]; Malonyl-[acyl-carrier protein]; (3R)-3-Hydroxyacyl-[acyl-carrier protein]; Octadecanoic acid; Decanoic acid; Dodecanoic acid; Long-chain acyl-CoA; Acetyl-[acyl-carrier protein]; Octadecanoyl-[acyl-carrier protein]; cis-Dec-3-enoyl-[acp]; But-2-enoyl-[acyl-carrier protein]; (3R)-3-Hydroxybutanoyl-[acyl-carrier protein]; (3R)-3-Hydroxydecanoyl-[acyl-carrier protein]; (3R)-3-Hydroxyoctanoyl-[acyl-carrier protein]; (3R)-3-Hydroxypalmitoyl-[acyl-carrier protein]; (3R)-3-Hydroxytetradecanoyl-[acyl-carrier protein]; Dodecanoyl-[acyl-carrier protein]; Acetoacetyl-[acp]; Butyryl-[acp]; 3-Oxohexanoyl-[acp]; (3R)-3-Hydroxyhexanoyl-[acyl-carrier protein]; trans-Hex-2-enoyl-[acp]; Hexanoyl-[acp]; 3-Oxooctanoyl-[acp]; trans-Oct-2-enoyl-[acp]; Octanoyl-[acp]; 3-Oxodecanoyl-[acp]; trans-Dec-2-enoyl-[acp]; Decanoyl-[acp]; 3-Oxododecanoyl-[acp]; (3R)-3-Hydroxydodecanoyl-[acyl-carrier protein]; trans-Dodec-2-enoyl-[acp]; 3-Oxotetradecanoyl-[acp]; trans-Tetradec-2-enoyl-[acp]; Tetradecanoyl-[acp]; 3-Oxohexadecanoyl-[acp]; trans-Hexadec-2-enoyl-[acp]; Hexadecanoyl-[acp]; Octanoic acid; Tetradecanoic acid; (9Z)-Hexadecenoic acid; 3-Oxostearoyl-[acp]; (3R)-3-Hydroxyoctadecanoyl-[acyl-carrier protein]; (2E)-Octadecenoyl-[acp]; Hexadecenoyl-[acyl-carrier protein]; Long-chain acyl-[acyl-carrier protein]; n-7 Unsaturated acyl-[acyl-carrier protein]

Related pathways:
- Citrate cycle (TCA cycle); Fatty acid degradation; Pyruvate metabolism
